# Thiamine metabolism - Thauera humireducens Piv1
KEGG pathway thau00730
Organism: Thauera humireducens Piv1 (Prokaryotes > Bacteria > Betaproteobacteria > Thauera)
Projected from a reference pathway through KEGG orthologs, so not all of it need apply to this organism.
Class: Metabolism > Metabolism of cofactors and vitamins

## Thiamine biosynthesis, prokaryotes, AIR (+ DXP/tyrosine) => TMP/TPP (module M00127, partly present)
1. Sulfur-carrier protein => Adenylyl-[sulfur-carrier protein]. Reaction R07459. No gene is listed for this step.
2. Adenylyl-[sulfur-carrier protein] => Thiocarboxy-[sulfur-carrier protein]. Reaction R07461. No gene is listed for this step.
3. New starting compound: L-Tyrosine => Iminoglycine. Reaction R10246. No gene is listed for this step.
4. 1-Deoxy-D-xylulose 5-phosphate + Iminoglycine + Thiocarboxy-[sulfur-carrier protein] => 2-[(2R,5Z)-2-Carboxy-4-methylthiazol-5(2H)-ylidene]ethyl phosphate. 1-Deoxy-D-xylulose 5-phosphate + Iminoglycine + Thiocarboxy-[sulfur-carrier protein] <=> 2-[(2R,5Z)-2-Carboxy-4-methylthiazol-5(2H)-ylidene]ethyl phosphate + Sulfur-carrier protein + 2 H2O (R10247, EC 2.8.1.10). Catalysed by thiazole synthase: thiG (C4PIVTH_1248).
5. 2-[(2R,5Z)-2-Carboxy-4-methylthiazol-5(2H)-ylidene]ethyl phosphate => 2-(2-Carboxy-4-methylthiazol-5-yl)ethyl phosphate. Reaction R09977. No gene is listed for this step.
6. New starting compound: Aminoimidazole ribotide => 4-Amino-2-methyl-5-(phosphooxymethyl)pyrimidine. Aminoimidazole ribotide + S-Adenosyl-L-methionine <=> 4-Amino-2-methyl-5-(phosphooxymethyl)pyrimidine + 5'-Deoxyadenosine + L-Methionine + Formate + CO (R03472, EC 4.1.99.17). Catalysed by phosphomethylpyrimidine synthase: thiC (C4PIVTH_2135).
7. 4-Amino-2-methyl-5-(phosphooxymethyl)pyrimidine => 4-Amino-5-hydroxymethyl-2-methylpyrimidine diphosphate. ATP + 4-Amino-2-methyl-5-(phosphooxymethyl)pyrimidine <=> ADP + 4-Amino-5-hydroxymethyl-2-methylpyrimidine diphosphate (R04509, EC 2.7.4.7). Catalysed by hydroxymethylpyrimidine/phosphomethylpyrimidine kinase: C4PIVTH_1783, thiD (C4PIVTH_2136).
8. 4-Amino-5-hydroxymethyl-2-methylpyrimidine diphosphate + 2-(2-Carboxy-4-methylthiazol-5-yl)ethyl phosphate => Thiamin monophosphate. 4-Amino-5-hydroxymethyl-2-methylpyrimidine diphosphate + 2-(2-Carboxy-4-methylthiazol-5-yl)ethyl phosphate <=> Thiamin monophosphate + Diphosphate + CO2 (R10712, EC 2.5.1.3). Catalysed by thiamine-phosphate pyrophosphorylase: thiE (C4PIVTH_1784).
9. Thiamin monophosphate => Thiamin diphosphate. ATP + Thiamin monophosphate <=> ADP + Thiamin diphosphate (R00617, EC 2.7.4.16). Catalysed by thiamine-monophosphate kinase: thiL (C4PIVTH_0909).

## Thiamine salvage pathway, HMP/HET => TMP (module M00899, partly present)
1. 5-(2-Hydroxyethyl)-4-methylthiazole => 4-Methyl-5-(2-phosphooxyethyl)thiazole. Reaction R04448. No gene is listed for this step.
2. New starting compound: 4-Amino-5-hydroxymethyl-2-methylpyrimidine => 4-Amino-2-methyl-5-(phosphooxymethyl)pyrimidine. ATP + 4-Amino-5-hydroxymethyl-2-methylpyrimidine <=> ADP + 4-Amino-2-methyl-5-(phosphooxymethyl)pyrimidine (R03471, EC 2.7.1.49). Catalysed by hydroxymethylpyrimidine/phosphomethylpyrimidine kinase: C4PIVTH_1783, thiD.
3. 4-Amino-2-methyl-5-(phosphooxymethyl)pyrimidine => 4-Amino-5-hydroxymethyl-2-methylpyrimidine diphosphate. Reaction R04509 (C4PIVTH_1783, thiD), as in step 7 of module M00127.
4. 4-Amino-5-hydroxymethyl-2-methylpyrimidine diphosphate + 4-Methyl-5-(2-phosphooxyethyl)thiazole => Thiamin monophosphate. 4-Amino-5-hydroxymethyl-2-methylpyrimidine diphosphate + 4-Methyl-5-(2-phosphooxyethyl)thiazole <=> Diphosphate + Thiamin monophosphate (R03223, EC 2.5.1.3). Catalysed by thiamine-phosphate pyrophosphorylase: thiE.

## Further reactions
Thiamin monophosphate => Thiamine. Thiamin monophosphate + H2O <=> Thiamine + Orthophosphate (R02135, EC 3.1.3.100). Catalysed by ribosome biogenesis GTPase / thiamine phosphate phosphatase: rsgA (C4PIVTH_3307).
Thiamin diphosphate => Thiamin monophosphate. Thiamin diphosphate + H2O <=> Thiamin monophosphate + Orthophosphate (R00615, EC 3.6.1.-). Catalysed by ribosome biogenesis GTPase / thiamine phosphate phosphatase: rsgA.
Thiamin diphosphate => Thiamin triphosphate. Thiamin diphosphate + ADP <=> Thiamin triphosphate + AMP (R11319, EC 2.7.4.3). Catalysed by adenylate kinase: adk (C4PIVTH_4081).
D-Glyceraldehyde 3-phosphate + Pyruvate => 1-Deoxy-D-xylulose 5-phosphate. Pyruvate + D-Glyceraldehyde 3-phosphate <=> 1-Deoxy-D-xylulose 5-phosphate + CO2 (R05636, EC 2.2.1.7). Catalysed by 1-deoxy-D-xylulose-5-phosphate synthase: dxs (C4PIVTH_2970).
[Enzyme]-cysteine + L-Cysteine => [Enzyme]-S-sulfanylcysteine. [Enzyme]-cysteine + L-Cysteine <=> [Enzyme]-S-sulfanylcysteine + L-Alanine (R07460, EC 2.8.1.7). Catalysed by cysteine desulfurase: iscS (C4PIVTH_3772), nifS (C4PIVTH_3773).
